Transport and metabolism of PAPS

Organism: Caenorhabditis elegans
Source: Reactome R-CEL-174362; GO: 3'-phosphoadenosine 5'-phosphosulfate metabolic process (GO:0050427)

Inferred computationally, by protein orthology, from the curated human pathway; names of forms and residue numbers follow that pathway's proteins.

Parent pathway: Glycosaminoglycan metabolism

References, PMID: 13575436, 9576487, 9771708, 9668121

Steps in order:

1. SLC26A1,2 cotransport SO4(2-), anion from extracellular region to cytosol
SLC26A1,2 cargo [cytosol] + SO4(2-) [extracellular region] → SO4(2-) [cytosol] + SLC26A1,2 cargo [extracellular region]
Catalysed by: SLC26A1,2 [plasma membrane], sulfate transmembrane transporter activity
Where:
  SLC26A1,2 cargo = any of Cl-, HCO3-, oxalate, thiosulfate
  HCO3- = hydrogencarbonate
  SO4(2-) = sulfate
  SLC26A1,2 = any of Homologues of SLC26A1, Homologues of SLC26A2
  Homologues of SLC26A1 = any of sulp-7, sulp-4, sulp-1, sulp-8, sulp-5, sulp-3
  Homologues of SLC26A2 = any of sulp-7, sulp-4, sulp-1, sulp-8, sulp-5, sulp-3
References, PMID: 11241838, 23506885, 8300633, 7923357, 12759755, 12713736
Follows, from another pathway: Na+-driven Cl-/HCO3- exchanger transport (in Bicarbonate transporters)
Followed by: step 2
Leads on, in another pathway, to: Na+-driven Cl-/HCO3- exchanger transport (in Bicarbonate transporters)

2. Activation of inorganic sulfate forms APS
ATP + H+ + SO4(2-) → PPi + APS
Location: cytosol
Catalysed by: PAPSS1,2, sulfate adenylyltransferase (ATP) activity (EC 2.7.7.4)
Where:
  APS = 5'-adenylyl sulfate(2-)
  PAPSS1,2 = any of PAPSS1 (pps-1), PAPSS2 (pps-1)
References, PMID: 9576487, 9771708, 9668121
Followed by: step 3
Leads on, in another pathway, to: PPA1 hydrolyzes pyrophosphate to orthophosphate (in Cytosolic tRNA aminoacylation)

3. adenylyl sulfate (APS) + ATP => PAPS + ADP
ATP + APS → H+ + ADP + PAPS
Location: cytosol
Catalysed by: PAPSS1,2, adenylylsulfate kinase activity (EC 2.7.1.25)
Where:
  PAPS = 3'-phosphonato-5'-adenylyl sulfate(4-)
References, PMID: 9576487, 9771708, 9668121
Followed by: step 4
Leads on, in another pathway, to: dehydroepiandrosterone (DHEA) + PAPS => DHEA sulfate + PAP (in Cytosolic sulfonation of small molecules); estrone + PAPS => estrone 3-sulfate + PAP (in Cytosolic sulfonation of small molecules); cholesterol + PAPS => cholesterol sulfate + PAP (in Cytosolic sulfonation of small molecules); SULTs transfer (SO4)2- group to PREG (in Cytosolic sulfonation of small molecules); SULTs transfer (SO4)2- group to 27HCHOL (in Cytosolic sulfonation of small molecules); 3,5,3'-triiodothyronine + PAPS => 3,5,3'-triiodothyronine 4-sulfate + PAP (in Cytosolic sulfonation of small molecules); 3,3'-diiodothyronine + PAPS => 3,3'-diiodothyronine 4-sulfate + PAP (in Cytosolic sulfonation of small molecules); taurolithocholate + PAPS => taurolithocholate sulfate + PAP (in Cytosolic sulfonation of small molecules); lithocholate + PAPS => lithocholate sulfate + PAP (in Cytosolic sulfonation of small molecules)

4. SLC35B2,3 exchange cytosolic PAPS with Golgi PAP
PAPS [cytosol] + PAP [Golgi lumen] → PAPS [Golgi lumen] + PAP [cytosol]
Catalysed by: PAPST1,2 [Golgi membrane], 3'-phosphoadenosine 5'-phosphosulfate transmembrane transporter activity
Where:
  PAP = adenosine 3',5'-bismonophosphate(4-)
  PAPST1,2 = any of pst-1, pst-2
References, PMID: 16492677, 12716889, 35325049, 8619989
Leads on, in another pathway, to: NDST1-4 can sulfate a glucosamine residue in heparan to form heparan sulfate (HS) (in HS-GAG biosynthesis); HS3ST2-6 sulfate GlcN at C3 in heparan sulfate (in HS-GAG biosynthesis); HS3ST1 sulfates GlcN at C3 in heparan sulfate (in HS-GAG biosynthesis); HS6STs sulfate GlcN at C6 in heparan sulfate/heparin (in HS-GAG biosynthesis); HS2ST1 trimer sulfates IdoA at C2 in heparan sulfate (in HS-GAG biosynthesis)

Members (9): pps-1, pst-1, pst-2, sulp-1, sulp-3, sulp-4, sulp-5, sulp-7, sulp-8